L-cysteine biosynthesis I

Organism: Kalanchoe fedtschenkoi
Source: KfedtschenkoiCyc enzyme list, placed on PMN pathways by enzyme name (computationally predicted pathway/genome database)

Reaction steps:
1. L-serine + acetyl-CoA => O-acetyl-L-serine + coenzyme A (EC 2.3.1.30; SERINE-O-ACETTRAN-RXN)
   enzyme: serine acetyltransferase, encoded by Kaladp0043s0029, Kaladp0051s0068, Kaladp0067s0184, Kaladp0059s0163, Kaladp0059s0308, Kaladp0065s0012
2. O-acetyl-L-serine + hydrogen sulfide => L-cysteine + acetate + H+ (EC 2.5.1.47; ACSERLY-RXN)
   enzyme: O-acetylserine sulfhydrylase, encoded by Kaladp0053s0366, Kaladp0008s0567, Kaladp0011s0745, Kaladp0081s0241, Kaladp0024s0585, Kaladp0427s0026, Kaladp0039s0322, Kaladp0093s0146, Kaladp0761s0003, Kaladp0001s0133, Kaladp0048s0401

Genes (17): Kaladp0043s0029, Kaladp0051s0068, Kaladp0067s0184, Kaladp0059s0163, Kaladp0059s0308, Kaladp0065s0012, Kaladp0053s0366, Kaladp0008s0567, Kaladp0011s0745, Kaladp0081s0241, Kaladp0024s0585, Kaladp0427s0026, Kaladp0039s0322, Kaladp0093s0146, Kaladp0761s0003, Kaladp0001s0133, Kaladp0048s0401

Identifier: CYSTSYN-PWY
Pathway class: L-cysteine Biosynthesis
Linked pathways: L-cysteine -> L-methionine biosynthesis I; L-serine -> L-serine biosynthesis I
Evidence in the reference record: experimental

Summary (from the reference record of this pathway):
Cysteine biosynthesis represents the final step of sulfate assimilatory reduction and the sole entry point of reduced sulfur into an organic form in plants. Serine provides the amino acid backbone for cysteine synthesis which proceeds via the acetyl-activated intermediate O-acetylserine. Cysteine is not only a protein constituent, but a substrate for methionine biosynthesis, and a precursor for the synthesis of essential molecules such as glutathione, thiamine, biotin and coenzyme A. Both enzymes and the whole pathway occur in plastids, cytosol, and mitochondria. There are possible cross-talk and compensation of cysteine biosynthesis among the three subcellular locations[PMID 17293560]. Regulation mechanisms (reviewed in[PMID 16386330]): SAT activity limits the rate of cysteine formation. The cytosolic SAT isoforms are feedback inhibited by cysteine. In addition, SAT activity is regulated via the cysteine synthase complex (CSC) which consists of a dimmer of homotrimer SAT and a homodimer OAS-TL. By forming the complex, SAT becomes active whereas OAS-TL becomes inactive. When sulfide is in limited supply and OAS accumulates, it triggers the dissociation of the CSC complex. Thus SAT becomes inactive and consequently the consumption of serine and acetyl-CoA stops. The Arabidopsis genome contains five SAT genes and nine OAS-TL genes. SAT1, 3 and 5 are the predominantly expressed isoforms. The high Km of SAT2 and 4 suggests these two isoforms not likely important for cysteine biosynthesis in vivo[PMID 15579666]. OAS-TL A1, B and C are the three most expressed OAS-TL genes and the activities of the three isoforms have been characterized[PMID 10940562].
